Organism: Beta vulgaris subsp. vulgaris
Source: MapMan bin assignment (MapMan store resource 534)

Genes assigned to this bin (1):
- bv4_091240_rdsq

MapMan bin: Protein translocation > peroxisome > importomer translocation system > cargo-receptor system > component Pex5
Identifier: 23.4.1.1.1
Parent bin: Protein translocation > peroxisome > importomer translocation system > cargo-receptor system
